Organism: Zostera marina
Source: MapMan bin assignment (PLAZA 5.0)

Genes assigned to this bin (2):
- Zosma04g10950
- Zosma05g22890

MapMan bin: Protein modification > S-nitrosylation > protein-S-nitrosothiol reductase (TRX5)
Identifier: 18.7.2
Parent bin: Protein modification > S-nitrosylation
